Carbon fixation in photosynthetic organisms - Rahnella victoriana
KEGG pathway rvc00710
Organism: Rahnella victoriana (Prokaryotes > Bacteria > Enterobacteria > Rahnella)
Derived from the reference map by orthology, which does not show that the pathway is active here.
Class: Metabolism > Energy metabolism

CAM (Crassulacean acid metabolism), dark (module M00168, complete in this genome):
1) Phosphoenolpyruvate + CO2 => Oxaloacetate. Orthophosphate + Oxaloacetate <=> H2O + Phosphoenolpyruvate + CO2 (R00345, EC 4.1.1.31). Catalysed by phosphoenolpyruvate carboxylase: ppc (J9880_07075).
2) Oxaloacetate => (S)-Malate. (S)-Malate + NAD+ <=> Oxaloacetate + NADH + H+ (R00342, EC 1.1.1.37). Catalysed by malate dehydrogenase: mdh (J9880_10090).

Reductive pentose phosphate cycle (Calvin cycle) (module M00165, partly present):
1) CO2 + D-Ribulose 1,5-bisphosphate => 3-Phospho-D-glycerate. Reaction R00024. No gene is listed for this step.
2) 3-Phospho-D-glycerate => 3-Phospho-D-glyceroyl phosphate. ATP + 3-Phospho-D-glycerate <=> ADP + 3-Phospho-D-glyceroyl phosphate (R01512, EC 2.7.2.3). Catalysed by phosphoglycerate kinase: pgk (J9880_03240).
3) 3-Phospho-D-glyceroyl phosphate => D-Glyceraldehyde 3-phosphate. D-Glyceraldehyde 3-phosphate + Orthophosphate + NAD+ <=> 3-Phospho-D-glyceroyl phosphate + NADH + H+ (R01061, EC 1.2.1.12). Catalysed by glyceraldehyde 3-phosphate dehydrogenase (phosphorylating): gap (J9880_18355), gapA (J9880_19240).
4) D-Glyceraldehyde 3-phosphate <=> Glycerone phosphate (R01015, EC 5.3.1.1). Catalysed by triosephosphate isomerase (TIM): tpiA (J9880_07180).
5) D-Glyceraldehyde 3-phosphate + Glycerone phosphate => D-Fructose 1,6-bisphosphate. D-Fructose 1,6-bisphosphate <=> Glycerone phosphate + D-Glyceraldehyde 3-phosphate (R01068, EC 4.1.2.13). Catalysed by fructose-bisphosphate aldolase, class II: fbaA (J9880_03235); fructose-bisphosphate aldolase, class I: fbaB (J9880_22210).
6) D-Fructose 1,6-bisphosphate => D-Fructose 6-phosphate. D-Fructose 1,6-bisphosphate + H2O <=> D-Fructose 6-phosphate + Orthophosphate (R00762, EC 3.1.3.11). Catalysed by fructose-1,6-bisphosphatase II: glpX (J9880_07155), glpX (J9880_07925); fructose-1,6-bisphosphatase I: fbp (J9880_10065).
7) D-Fructose 6-phosphate + D-Glyceraldehyde 3-phosphate <=> D-Erythrose 4-phosphate + D-Xylulose 5-phosphate (R01067, EC 2.2.1.1). Catalysed by transketolase: tkt (J9880_03250), tkt (J9880_13235), J9880_14070, J9880_14075.
8) D-Erythrose 4-phosphate + Glycerone phosphate => Sedoheptulose 1,7-bisphosphate. Sedoheptulose 1,7-bisphosphate <=> Glycerone phosphate + D-Erythrose 4-phosphate (R01829, EC 4.1.2.13). Catalysed by fructose-bisphosphate aldolase, class II: fbaA; fructose-bisphosphate aldolase, class I: fbaB.
9) From the product of step 7: D-Erythrose 4-phosphate + D-Fructose 6-phosphate => Sedoheptulose 7-phosphate + D-Glyceraldehyde 3-phosphate. Sedoheptulose 7-phosphate + D-Glyceraldehyde 3-phosphate <=> D-Erythrose 4-phosphate + D-Fructose 6-phosphate (R08575, EC 2.2.1.2). Catalysed by transaldolase: tal (J9880_04465), tal (J9880_13240).
10) From the product of step 8: Sedoheptulose 1,7-bisphosphate => Sedoheptulose 7-phosphate. Reaction R01845. No gene is listed for this step.
11) Sedoheptulose 7-phosphate + D-Glyceraldehyde 3-phosphate <=> D-Ribose 5-phosphate + D-Xylulose 5-phosphate (R01641, EC 2.2.1.1). Catalysed by transketolase: tkt, J9880_14070, J9880_14075.
12) D-Ribose 5-phosphate <=> D-Ribulose 5-phosphate (R01056, EC 5.3.1.6). Catalysed by ribose 5-phosphate isomerase A: rpiA (J9880_03180).
13) From the product of step 11: D-Xylulose 5-phosphate => D-Ribulose 5-phosphate. D-Ribulose 5-phosphate <=> D-Xylulose 5-phosphate (R01529, EC 5.1.3.1). Catalysed by ribulose-phosphate 3-epimerase: rpe (J9880_09115).
14) D-Ribulose 5-phosphate => D-Ribulose 1,5-bisphosphate. ATP + D-Ribulose 5-phosphate <=> ADP + D-Ribulose 1,5-bisphosphate (R01523, EC 2.7.1.19). Catalysed by phosphoribulokinase: J9880_09225.

Further reactions:
- Oxaloacetate => Phosphoenolpyruvate. ATP + Oxaloacetate <=> ADP + Phosphoenolpyruvate + CO2 (R00341, EC 4.1.1.49). Catalysed by phosphoenolpyruvate carboxykinase (ATP): pckA (J9880_09035).
- (S)-Malate <=> Pyruvate + CO2. (S)-Malate + NADP+ <=> Pyruvate + CO2 + NADPH + H+ (R00216, EC 1.1.1.40). Catalysed by malate dehydrogenase (oxaloacetate-decarboxylating)(NADP+): maeB (J9880_13245).

Modules complete in this genome:
- CAM (Crassulacean acid metabolism), dark (M00168)
